L-asparagine degradation I

Organism: Oropetium thomaeum
Source: OthomaeumCyc enzyme list, placed on PMN pathways by enzyme name (computationally predicted pathway/genome database)

Identifier: ASPARAGINE-DEG1-PWY
Pathway class: L-asparagine Degradation
Evidence in the reference record: experimental

Summary (from the reference record of this pathway):
Asparagine is the first amino acid discovered in plants. It is the major nitrogen transport and storage compound. In plants, asparagine is further metabolized in two routes, via asparaginase (see asparagine degradation I) or asparagine aminotransferase (see asparagine degradation II). Studies in pea suggested that the predominant route differs in different tissues. The asparaginase pathway predominates in seeds, whereas the aminotransferase pathway predominates in leaves. In the asparaginase pathway, as depicted here, asparagine is deaminated to release aspartate and ammonia. The liberated ammonia is reassimilated and utilized in synthesis of all nitrogen-containing-compounds of the cell and in particular the amino acids. In plants, there is no evidence that the other product aspartate is further metabolized to phosphoenolpyruvate as depicted in the MetaCyc human pathway (asparagine degradation I).

Steps:
1. L-asparagine + H2O => L-aspartate + ammonium (EC 3.5.1.38, 3.5.1.1; ASPARAGHYD-RXN; location: periplasm (sensu Gram-negative Bacteria), cytosol)
   enzyme: asparaginase, encoded by Oropetium_20150105_24161, Oropetium_20150105_01896, Oropetium_20150105_24587, Oropetium_20150105_02839
   enzyme: L-asparaginase, encoded by Oropetium_20150105_12294

Genes (5): Oropetium_20150105_24161, Oropetium_20150105_12294, Oropetium_20150105_01896, Oropetium_20150105_24587, Oropetium_20150105_02839
